Thyroid hormone biosynthesis in Crypturellus soui

Class: Hormone biosynthesis. Proteins placed by automatic annotation (unreviewed entries).

Member: NAD(P)H oxidase (H2O2-forming) (EC 1.6.3.1). Genes: Duox2 (CRYSOU_R11533, A0A7K4KT80)
  NADH + O2 + H(+) = H2O2 + NAD(+) [RHEA:11264]
  NADPH + O2 + H(+) = H2O2 + NADP(+) [RHEA:11260]
Member: iodide peroxidase (EC 1.11.1.8). Genes: Tpo (CRYSOU_R05219, A0A7K4KYZ8)
  2 iodide + H2O2 + 2 H(+) = diiodine + 2 H2O [RHEA:23336]
  2 [thyroglobulin]-3,5-diiodo-L-tyrosine + H2O2 = [thyroglobulin]-L-thyroxine + [thyroglobulin]-dehydroalanine + 2 H2O [RHEA:48964]
  [thyroglobulin]-3-iodo-L-tyrosine + [thyroglobulin]-3,5-diiodo-L-tyrosine + H2O2 = [thyroglobulin]-3,3',5-triiodo-L-thyronine + [thyroglobulin]-dehydroalanine + 2 H2O [RHEA:48968]
  [thyroglobulin]-L-tyrosine + iodide + H2O2 + H(+) = [thyroglobulin]-3-iodo-L-tyrosine + 2 H2O [RHEA:48956]
  [thyroglobulin]-3-iodo-L-tyrosine + iodide + H2O2 + H(+) = [thyroglobulin]-3,5-diiodo-L-tyrosine + 2 H2O [RHEA:48960]
